# Mannose type O-glycan biosynthesis - Corynebacterium riegelii
KEGG pathway crie00515
Organism: Corynebacterium riegelii (Prokaryotes > Bacteria > Actinomycetota > Corynebacterium)
Projected from a reference pathway through KEGG orthologs, so not all of it need apply to this organism.
Only part of this genome's gene assignments is listed here.
Class: Metabolism > Glycan biosynthesis and metabolism

Biosynthesis of mammalian O-mannosyl glycans is initiated by the transfer of mannose from mannose-P-Dol to serine or threonine residue, followed by extensions with N-acetylglucosamine (GlcNAc) and galactose (Gal) to generate core M1, M2 and M3 glycans. Core M1 and M2 glycans can then be further attached by fucose residues, sialic acid terminals and sulfatded glucuroinc acid terminals. Core M3 glycan is involved in the synthesis of alpha-dystroglycan, a heavily glycosylated protein found in muscle and brain tissues. Core M3 glycan contains a tandem repeat of ribitol 5-phosphate (Rbo5P) and -alpha3-GlcA-beta3-Xyl- repeating structures. Defects of genes encoding core glycans and modified core M3 glycans are associated with various congenital diseases, such as muscular dystrophies caused by reduced O-mannosylation of alpha-dystroglycan in skeletal muscles.

Reactions:
* Dolichyl phosphate D-mannose + [Protein]-L-serine => (Man)1 (Ser/Thr)1. Dolichyl phosphate D-mannose + [Protein]-L-serine <=> Dolichyl phosphate + G13027 (R07620, EC 2.4.1.109). Catalysed by dolichyl-phosphate-mannose-protein mannosyltransferase: AK829_05900.
